MapMan bin: RNA biosynthesis > organelle machinery > RNA polymerase activities > plastid-encoded RNA polymerase (PEP) complex > core components > core component RpoC1
Species: Zostera marina
Database: MapMan bin assignment (PLAZA 5.0)
Identifier: 15.6.1.2.1.3
Parent bin: RNA biosynthesis > organelle machinery > RNA polymerase activities > plastid-encoded RNA polymerase (PEP) complex > core components

Genes assigned to this bin (1):
- Zosma70g00210
